L-arginine degradation VI (arginase 2 pathway)

Organism: Cannabis sativa Purple Kush
Source: Csativa_pkCyc enzyme list, placed on PMN pathways by enzyme name (computationally predicted pathway/genome database)

Identifier: ARG-PRO-PWY
Pathway class: L-arginine Degradation
Linked pathways: L-proline -> L-proline degradation
Evidence in the reference record: computational

Summary (from the reference record of this pathway):
In AraCyc: The existence of this pathway in Arabidopsis is supported by literature evidence. Arabidopsis enzymes were found for each step of this pathway, suggesting its existence in this organism. However the pathway as it is presented remains to be confirmed. The computational assignment of enzymes and genes to the pathway remains to be validated. In the meantime, more information on curated enzymes from other species can be obtained by clicking on the pathway unification link to MetaCyc (see below).

Reactions in order:
1. H2O + L-arginine => urea + L-ornithine (EC 3.5.3.1; ARGINASE-RXN)
   enzyme: arginase, encoded by PK06658.1
2. L-ornithine + 2-oxoglutarate => L-glutamate + L-glutamate 5-semialdehyde (EC 2.6.1.13; ORNITHINE-GLU-AMINOTRANSFERASE-RXN)
   enzyme: ornithine aminotransferase, encoded by PK25281.1
3. L-glutamate 5-semialdehyde <=> H+ + H2O + (S)-1-pyrroline-5-carboxylate (SPONTPRO-RXN; spontaneous)
4. (S)-1-pyrroline-5-carboxylate + NAD(P)H + 2 H+ => L-proline + NAD(P)+ (EC 1.5.1.2; PYRROLINECARBREDUCT-RXN)
   enzyme: pyrroline-5-carboxylate reductase, encoded by PK18789.1

Genes (3): PK06658.1, PK25281.1, PK18789.1
